Aminoacyl-tRNA biosynthesis - Moorella thermoacetica ATCC 39073
KEGG pathway mta00970
Organism: Moorella thermoacetica ATCC 39073 (Prokaryotes > Bacteria > Clostridia > Neomoorella)
The steps and any description are KEGG's general ones. This genome's genes are matched to them by orthology.
Class: Genetic Information Processing > Translation

Reactions
* L-Asparaginyl-tRNA(Asn) => L-Aspartyl-tRNA(Asn). L-Asparaginyl-tRNA(Asn) + L-Glutamate + Orthophosphate + ADP <=> L-Aspartyl-tRNA(Asn) + L-Glutamine + ATP + H2O (R04212, EC 6.3.5.6). Catalysed by aspartyl-tRNA(Asn)/glutamyl-tRNA(Gln) amidotransferase subunit A: Moth_2009; aspartyl-tRNA(Asn)/glutamyl-tRNA(Gln) amidotransferase subunit B: gatB (Moth_2008); aspartyl-tRNA(Asn)/glutamyl-tRNA(Gln) amidotransferase subunit C: Moth_2010.
* Glutaminyl-tRNA => L-Glutamyl-tRNA(Gln). Glutaminyl-tRNA + L-Glutamate + Orthophosphate + ADP <=> L-Glutamyl-tRNA(Gln) + L-Glutamine + ATP + H2O (R03905, EC 6.3.5.7). Catalysed by aspartyl-tRNA(Asn)/glutamyl-tRNA(Gln) amidotransferase subunit A: Moth_2009; aspartyl-tRNA(Asn)/glutamyl-tRNA(Gln) amidotransferase subunit B: gatB; aspartyl-tRNA(Asn)/glutamyl-tRNA(Gln) amidotransferase subunit C: Moth_2010.
* L-Glutamate => L-Glutamyl-tRNA(Glu). tRNA(Glu) + L-Glutamate + ATP <=> L-Glutamyl-tRNA(Glu) + Diphosphate + AMP (R05578, EC 6.1.1.17). Catalysed by glutamyl-tRNA synthetase: gltX (Moth_1132).

Other genes on the map
* Moth_R0014: tRNA-Ala [K14218]
* Moth_R0019: tRNA-Ala [K14218]
* Moth_R0023: tRNA-Ala [K14218]
* Moth_R0004: tRNA-Arg [K14219]
* Moth_R0005: tRNA-Arg [K14219]
* Moth_R0026: tRNA-Arg [K14219]
* Moth_R0047: tRNA-Arg [K14219]
* Moth_R0017: tRNA-Asn [K14220]
* Moth_R0033: tRNA-Asn [K14220]
* Moth_R0068: tRNA-Asp [K14221]
* Moth_R0086: tRNA-Asp [K14221]
* Moth_R0065: tRNA-Cys [K14222]
* Moth_R0028: tRNA-Gln [K14223]
* Moth_R0044: tRNA-Gln [K14223]
* Moth_R0010: tRNA-Glu [K14224]
* Moth_R0043: tRNA-Glu [K14224]
* Moth_R0085: tRNA-Glu [K14224]
* Moth_R0025: tRNA-Gly [K14225]
* Moth_R0031: tRNA-Gly [K14225]
* Moth_R0064: tRNA-Gly [K14225]
* Moth_R0083: tRNA-Gly [K14225]
* Moth_R0027: tRNA-His [K14226]
* Moth_R0013: tRNA-Ile [K14227]
* Moth_R0030: tRNA-Leu [K14228]
* Moth_R0054: tRNA-Leu [K14228]
* Moth_R0066: tRNA-Leu [K14228]
* Moth_R0070: tRNA-Leu [K14228]
* Moth_R0071: tRNA-Leu [K14228]
* Moth_R0029: tRNA-Lys [K14229]
* Moth_R0046: tRNA-Lys [K14229]
* Moth_R0084: tRNA-Lys [K14229]
* Moth_R0009: tRNA-Met [K14230]
* Moth_R0034: tRNA-Met [K14230]
* Moth_R0089: tRNA-Met [K14230]
* Moth_R0067: tRNA-Phe [K14231]
* Moth_R0050: tRNA-Pro [K14232]
* Moth_R0055: tRNA-Pro [K14232]
* Moth_R0072: tRNA-Pro [K14232]
* Moth_R0002: tRNA-Ser [K14233]
* Moth_R0003: tRNA-Ser [K14233]
* Moth_R0006: tRNA-Ser [K14233]
* Moth_R0007: tRNA-Ser [K14233]
* Moth_R0038: tRNA-Thr [K14234]
* Moth_R0051: tRNA-Thr [K14234]
* Moth_R0088: tRNA-Thr [K14234]
* Moth_R0045: tRNA-Trp [K14235]
* Moth_R0090: tRNA-Tyr [K14236]
* Moth_R0020: tRNA-Val [K14237]
* Moth_R0063: tRNA-Val [K14237]
* Moth_R0069: tRNA-Val [K14237]
* Moth_R0092: tRNA-Sec [K14238]

Compounds on the reference map, across all species
L-Glutamate; Glycine; L-Alanine; L-Lysine; L-Aspartate; L-Arginine; L-Glutamine; L-Serine; L-Methionine; L-Tryptophan; L-Phenylalanine; L-Tyrosine; L-Cysteine; Tetrahydrofolate; L-Leucine; L-Histidine; L-Proline; L-Asparagine; L-Valine; L-Threonine; 10-Formyltetrahydrofolate; L-Isoleucine; L-Alanyl-tRNA; O-Phospho-L-serine; L-Lysyl-tRNA; L-Leucyl-tRNA; L-Arginyl-tRNA(Arg); Glutaminyl-tRNA; Glycyl-tRNA(Gly); L-Methionyl-tRNA; L-Seryl-tRNA(Ser); L-Valyl-tRNA(Val); L-Prolyl-tRNA(Pro); L-Tyrosyl-tRNA(Tyr); L-Aspartyl-tRNA(Asp); L-Glutamyl-tRNA(Glu); L-Histidyl-tRNA(His); L-Threonyl-tRNA(Thr); L-Cysteinyl-tRNA(Cys); L-Isoleucyl-tRNA(Ile); N-Formylmethionyl-tRNA; L-Asparaginyl-tRNA(Asn); L-Phenylalanyl-tRNA(Phe); L-Tryptophanyl-tRNA(Trp); L-Glutamyl-tRNA(Gln); L-Aspartyl-tRNA(Asn); L-Seryl-tRNA(Sec); L-Selenocysteinyl-tRNA(Sec); L-Pyrrolysine; O-Phosphoseryl-tRNA(Sec); O-Phosphoseryl-tRNA(Cys); L-Pyrrolysyl-tRNA(Pyl)
